# Glyoxylate and dicarboxylate metabolism - Phlebotomus papatasi
KEGG pathway ppap00630
Organism: Phlebotomus papatasi (Eukaryotes > Animals > Insects > Diptera)
Derived from the reference map by orthology, which does not show that the pathway is active here.
Only part of this genome's gene assignments is listed here.
Class: Metabolism > Carbohydrate metabolism

[Photorespiration (module M00532, partly present)]
Step 1: D-Ribulose 1,5-bisphosphate => 2-Phosphoglycolate + 3-Phospho-D-glycerate. Reaction R03140.
Step 2: 2-Phosphoglycolate => Glycolate. 2-Phosphoglycolate + H2O <=> Glycolate + Orthophosphate (R01334, EC 3.1.3.18). Catalysed by phosphoglycolate phosphatase: 129804125.
Step 3: Glycolate + Oxygen <=> Glyoxylate + Hydrogen peroxide (R00475, EC 1.1.3.15). Catalysed by (S)-2-hydroxy-acid oxidase: 129800361, 129800368.
Step 4: Hydrogen peroxide => Oxygen. Reaction R00009.
Step 5: From the product of step 3: Glyoxylate + L-Glutamate => 2-Oxoglutarate + Glycine. Glycine + 2-Oxoglutarate <=> Glyoxylate + L-Glutamate (R00372, EC 2.6.1.44). Catalysed by alanine-glyoxylate transaminase / (R)-3-amino-2-methylpropionate-pyruvate transaminase: 129802887.
- Alternative to step 5: Glyoxylate => Glycine. L-Alanine + Glyoxylate <=> Pyruvate + Glycine (R00369, EC 2.6.1.44). Catalysed by alanine-glyoxylate transaminase / (R)-3-amino-2-methylpropionate-pyruvate transaminase: 129802887.
Step 6: Glycine => L-Serine. 5,10-Methylenetetrahydrofolate + Glycine + H2O <=> Tetrahydrofolate + L-Serine (R00945, EC 2.1.2.1). Catalysed by glycine hydroxymethyltransferase: Shmt (129806476).
Step 7: L-Serine + Glyoxylate => Hydroxypyruvate + Glycine. Reaction R00588.
Step 8: Hydroxypyruvate => D-Glycerate. D-Glycerate + NAD+ <=> Hydroxypyruvate + NADH + H+ (R01388, EC 1.1.1.81). Catalysed by glyoxylate/hydroxypyruvate reductase: 129803686, 129805312, 129805315. Alternatively: D-Glycerate + NADP+ <=> Hydroxypyruvate + NADPH + H+ (R01392, EC 1.1.1.79, 1.1.1.81). Catalysed by glyoxylate/hydroxypyruvate reductase: 129803686, 129805312, 129805315.
Step 9: D-Glycerate => 3-Phospho-D-glycerate. Reaction R01514.
Step 10: From the product of step 7: Glycine => Ammonia. Glycine + Tetrahydrofolate + NAD+ <=> 5,10-Methylenetetrahydrofolate + Ammonia + CO2 + NADH + H+ (R01221, EC 1.4.1.27). Catalysed by glycine cleavage system P protein (glycine dehydrogenase): 129799427; dihydrolipoyl dehydrogenase: 129803026; glycine cleavage system T protein (aminomethyltransferase): 129802191; glycine cleavage system H protein: ppl (129804822).

[Further reactions]
- Acetyl-CoA + Oxaloacetate <=> Citrate. Citrate + CoA <=> Acetyl-CoA + H2O + Oxaloacetate (R00351, EC 2.3.3.1). Catalysed by citrate synthase: kdn (129810162).
- (S)-Malate <=> Oxaloacetate. (S)-Malate + NAD+ <=> Oxaloacetate + NADH + H+ (R00342, EC 1.1.1.37). Catalysed by malate dehydrogenase: Mdh1 (129808282); malate dehydrogenase: Mdh2 (129799189).
- Glycolate <=> Glyoxylate. Glycolate + NADP+ <=> Glyoxylate + NADPH + H+ (R00465, EC 1.1.1.79). Catalysed by glyoxylate/hydroxypyruvate reductase: 129803686, 129805312, 129805315.
- Hydroxypyruvate <=> 2-Hydroxy-3-oxopropanoate (R01394, EC 5.3.1.22). Catalysed by hydroxypyruvate isomerase: Gip (129809944).
- D-Glycerate => 2-Phospho-D-glycerate. D-Glycerate + ATP <=> 2-Phospho-D-glycerate + ADP (R08572, EC 2.7.1.165). Catalysed by glycerate 2-kinase: 129807185.
- Acetate => Acetyl-CoA. ATP + Acetate + CoA <=> AMP + Diphosphate + Acetyl-CoA (R00235, EC 6.2.1.1). Catalysed by acetyl-CoA synthetase: AcCoAS (129804823).
- N-Formylderivatives => Formate. L-Formylkynurenine + H2O <=> Formate + L-Kynurenine (R01959, EC 3.5.1.9). Catalysed by arylformamidase: 129806371.

[Modules complete in this genome]
- Glycine cleavage system (M00621)
